# Lysosome - Salvelinus fontinalis (brook trout)
KEGG pathway sfon04142
Organism: Salvelinus fontinalis (brook trout) (Eukaryotes > Animals > Fishes > other Teleostei)
Projected from a reference pathway through KEGG orthologs, so not all of it need apply to this organism.
Class: Cellular Processes > Transport and catabolism

Lysosomes are membrane-delimited organelles in animal cells serving as the cell's main digestive compartment to which all sorts of macromolecules are delivered for degradation. They contain more than 40 hydrolases in an acidic environment (pH of about 5). After synthesis in the ER, lysosomal enzymes are decorated with mannose-6-phosphate residues, which are recognized by mannose-6-phosphate receptors in the trans-Golgi network. They are packaged into clathrin-coated vesicles and are transported to late endosomes. Substances for digestion are acquired by the lysosomes via a series of processes including endocytosis, phagocytosis, and autophagy.

## Genes
  129816617: 1-phosphatidylinositol 3-phosphate 5-kinase-like isoform X1 [K00921; EC 2.7.1.150]
  129821128: 1-phosphatidylinositol 3-phosphate 5-kinase-like isoform X1 [K00921; EC 2.7.1.150]
  lipf (129829072): (RefSeq) gastric triacylglycerol lipase [K01052; EC 3.1.1.13]
  129829120: lysosomal acid lipase/cholesteryl ester hydrolase-like [K01052; EC 3.1.1.13]
  129819561: lysosomal thioesterase PPT2-A-like [K01074; EC 3.1.2.22]
  129819656: palmitoyl-protein thioesterase 1-like [K01074; EC 3.1.2.22]
  129831321: palmitoyl-protein thioesterase 1-like isoform X1 [K01074; EC 3.1.2.22]
  129831371: lysosomal thioesterase PPT2-A-like [K01074; EC 3.1.2.22]
  129837253: lysosomal thioesterase PPT2-A-like [K01074; EC 3.1.2.22]
  nagpa (129857661): (RefSeq) N-acetylglucosamine-1-phosphodiester alpha-N-acetylglucosaminidase [K01125; EC 3.1.4.45]
  galns (129854338): (RefSeq) N-acetylgalactosamine-6-sulfatase isoform X1 [K01132; EC 3.1.6.4]
  arsa (129862225): (RefSeq) arylsulfatase A [K01134; EC 3.1.6.8]
  arsb (129863800): (RefSeq) arylsulfatase B [K01135; EC 3.1.6.12]
  129827609: iduronate 2-sulfatase-like isoform X1 [K01136; EC 3.1.6.13]
  gnsb (129818185): (RefSeq) glucosamine (N-acetyl)-6-sulfatase (Sanfilippo disease IIID), b [K01137; EC 3.1.6.14]
  gnsa (129838340): (RefSeq) N-acetylglucosamine-6-sulfatase [K01137; EC 3.1.6.14]
  129837208: deoxyribonuclease-2-alpha-like isoform X1 [K01158; EC 3.1.22.1]
  129857488: deoxyribonuclease-2-alpha-like isoform X1 [K01158; EC 3.1.22.1]
  129819617: sialidase-1-like [K01186; EC 3.2.1.18]
  129831363: sialidase-1-like isoform X1 [K01186; EC 3.2.1.18]
  gla (129858192): (RefSeq) alpha-galactosidase A [K01189; EC 3.2.1.22]
  manba (129842507): (RefSeq) beta-mannosidase isoform X1 [K01192; EC 3.2.1.25]
  129822208: beta-glucuronidase-like [K01195; EC 3.2.1.31]
  129867999: beta-glucuronidase-like [K01195; EC 3.2.1.31]
  129814957: hyaluronidase-2-like [K01197; EC 3.2.1.35]
  129815227: hyaluronidase-2-like [K01197; EC 3.2.1.35]
  129829387: hyaluronidase-1-like [K01197; EC 3.2.1.35]
  129838727: hyaluronidase PH-20-like [K01197; EC 3.2.1.35]
  129842153: hyaluronidase-2-like [K01197; EC 3.2.1.35]
  129851182: hyaluronidase-2-like [K01197; EC 3.2.1.35]
  hyal1 (129851183): (RefSeq) hyaluronidase-1 [K01197; EC 3.2.1.35]
  129854840: LOW QUALITY PROTEIN: hyaluronidase-5-like [K01197; EC 3.2.1.35]
  129855086: hyaluronidase-4-like [K01197; EC 3.2.1.35]
  hyal3 (129860983): (RefSeq) hyaluronidase-3 isoform X1 [K01197; EC 3.2.1.35]
  129861795: hyaluronidase-like [K01197; EC 3.2.1.35]
  129861796: hyaluronidase-4-like [K01197; EC 3.2.1.35]
  129861797: hyaluronidase PH-20-like [K01197; EC 3.2.1.35]
  129841897: lysosomal acid glucosylceramidase-like isoform X1 [K01201; EC 3.2.1.45]
  129842335: lysosomal acid glucosylceramidase-like isoform X1 [K01201; EC 3.2.1.45]
  galcb (129812053): (RefSeq) galactocerebrosidase isoform X1 [K01202; EC 3.2.1.46]
  129817380: alpha-N-acetylgalactosaminidase-like [K01204; EC 3.2.1.49]
  129857810: alpha-N-acetylgalactosaminidase-like [K01204; EC 3.2.1.49]
  naglu (129855178): (RefSeq) alpha-N-acetylglucosaminidase [K01205; EC 3.2.1.50]
  fuca2 (129811968): (RefSeq) plasma alpha-L-fucosidase [K01206; EC 3.2.1.51]
  129820311: tissue alpha-L-fucosidase-like [K01206; EC 3.2.1.51]
  129830653: tissue alpha-L-fucosidase-like [K01206; EC 3.2.1.51]
  idua (129826507): (RefSeq) alpha-L-iduronidase isoform X1 [K01217; EC 3.2.1.76]
  129831718: dipeptidyl peptidase 1-like [K01275; EC 3.4.14.1]
  129832547: dipeptidyl peptidase 1-like [K01275; EC 3.4.14.1]
  tpp1 (129812539): (RefSeq) tripeptidyl-peptidase 1 [K01279; EC 3.4.14.9]
  129811980: cathepsin B-like [K01363; EC 3.4.22.1]
  129813195: cathepsin B-like [K01363; EC 3.4.22.1]
  ctsbb (129825233): (RefSeq) cathepsin Bb [K01363; EC 3.4.22.1]
  129811366: procathepsin L-like [K01365; EC 3.4.22.15]
  129811548: procathepsin L-like [K01365; EC 3.4.22.15]
  129818792: procathepsin L-like [K01365; EC 3.4.22.15]
  129818793: procathepsin L-like [K01365; EC 3.4.22.15]
  129818794: procathepsin L-like [K01365; EC 3.4.22.15]
  129818795: procathepsin L-like [K01365; EC 3.4.22.15]
  129818797: procathepsin L-like isoform X1 [K01365; EC 3.4.22.15]
  129839146: procathepsin L-like isoform X1 [K01365; EC 3.4.22.15]
  cts12 (129855236): (RefSeq) procathepsin L [K01365; EC 3.4.22.15]
  ctsh (129862442): (RefSeq) pro-cathepsin H [K01366; EC 3.4.22.16]
  129837348: cathepsin S-like [K01368; EC 3.4.22.27]
  129857537: cathepsin S-like [K01368; EC 3.4.22.27]
  lgmn (129813266): (RefSeq) legumain [K01369; EC 3.4.22.34]
  129837493: cathepsin K-like [K01371; EC 3.4.22.38]
  ctsk (129857536): (RefSeq) cathepsin K [K01371; EC 3.4.22.38]
  129827526: cathepsin F-like isoform X1 [K01373; EC 3.4.22.41]
  129858343: cathepsin F-like [K01373; EC 3.4.22.41]
  ctso (129858260): (RefSeq) cathepsin O isoform X1 [K01374; EC 3.4.22.42]
  129822516: cathepsin D-like [K01379; EC 3.4.23.5]
  129832862: cathepsin D-like [K01379; EC 3.4.23.5]
  ctsd (129834169): (RefSeq) cathepsin D [K01379; EC 3.4.23.5]
  129855069: cathepsin D-like isoform X1 [K01379; EC 3.4.23.5]
  nots (129838539): (RefSeq) nothepsin isoform X1 [K01382; EC 3.4.23.34]
  zgc:153169 (129851735): (RefSeq) N(4)-(Beta-N-acetylglucosaminyl)-L-asparaginase isoform X1 [K01444; EC 3.5.1.26]
  aga (129858262): (RefSeq) N(4)-(beta-N-acetylglucosaminyl)-L-asparaginase isoform X1 [K01444; EC 3.5.1.26]
  129844348: N-sulphoglucosamine sulphohydrolase-like isoform X1 [K01565; EC 3.10.1.1]
  129849491: N-sulphoglucosamine sulphohydrolase-like isoform X1 [K01565; EC 3.10.1.1]
  129823608: V-type proton ATPase subunit H isoform X1 [K02144]
  atp6v1ab (129823167): (RefSeq) V-type proton ATPase catalytic subunit A [K02145; EC 7.1.2.2]
  129859096: V-type proton ATPase catalytic subunit A [K02145; EC 7.1.2.2]
  129863384: V-type proton ATPase catalytic subunit A-like [K02145; EC 7.1.2.2]
  129869020: V-type proton ATPase catalytic subunit A-like [K02145; EC 7.1.2.2]
  129814371: V-type proton ATPase subunit d 1-like [K02146]
  129862390: V-type proton ATPase subunit E 1-like [K02150]
  129865313: V-type proton ATPase subunit F [K02151]
  129818310: V-type H+-transporting ATPase subunit G [K02152]
  atp6v1g1 (129863821): V-type H+-transporting ATPase subunit G [K02152]
  129844125: V-type proton ATPase subunit e 2-like [K02153]
  129851326: V-type proton ATPase subunit e 2-like [K02153]
  129855161: V-type proton ATPase 116 kDa subunit a 1-like isoform X1 [K02154]
  atp6v0ca (129823094): V-type H+-transporting ATPase 16kDa proteolipid subunit [K02155]
  129855726: V-type H+-transporting ATPase 16kDa proteolipid subunit [K02155]
  atp6v0cb (129855741): V-type H+-transporting ATPase 16kDa proteolipid subunit [K02155]
  129860384: V-type H+-transporting ATPase 16kDa proteolipid subunit [K02155]
  129829757: V-type proton ATPase subunit S1-like [K03662]
  129861379: V-type proton ATPase subunit S1-like [K03662]
  lamtor3 (129813025): ragulator complex protein LAMTOR3 [K04370]
  cltb (129827322): clathrin light chain B [K04645]
  129858547: clathrin light chain B [K04645]
  129868300: clathrin heavy chain 1 isoform X1 [K04646]
  129838073: mucolipin-1-like [K04992]
  mcoln2 (129811121): mucolipin 2 [K04993]
  clcn7 (129833212): chloride channel 7 [K05016]
  tlr3 (129841531): toll-like receptor 3 [K05401]
  tlr7 (129820845): toll-like receptor 7 [K05404]
  tlr9 (129861220): toll-like receptor 7 [K05404]
  abca5 (129819729): ATP-binding cassette, subfamily A (ABC1), member 5 [K05648]
  129862615: phospholipase A2 group XV-like [K06129; EC 3.1.1.5]
  129867191: phospholipase A2 group XV-like [K06129; EC 3.1.1.5]
  cd68 (129865943): CD68 antigen [K06501]
  mtor (129830183): (RefSeq) serine/threonine-protein kinase mTOR isoform X1 [K07203; EC 2.7.11.1]
  129837819: regulatory-associated protein of mTOR-like isoform X1 [K07204]
  129815089: ras-related protein rab7-like [K07897; EC 3.6.5.2]
  129814942: ADP-ribosylation factor-like protein 8B-A [K07955]
  129851203: ADP-ribosylation factor-like protein 8B-A isoform X1 [K07955]
  slc2a6 (129853156): MFS transporter, SP family, solute carrier family 2 (facilitated glucose transporter), member 6 [K08144]
  129838789: N-acetylglucosamine-1-phosphotransferase subunits alpha/beta-like [K08239; EC 2.7.8.17]
  129865005: N-acetylglucosamine-1-phosphotransferase subunits alpha/beta-like isoform X1 [K08239; EC 2.7.8.17]
  mlst8 (129828939): target of rapamycin complex subunit LST8 [K08266]
  129819994: biogenesis of lysosome-related organelles complex 1 subunit 4 [K08366]
  bloc1s4 (129831096): biogenesis of lysosome-related organelles complex 1 subunit 4 [K08366]
  snap29 (129825926): synaptosomal-associated protein 29 [K08509]
  129827235: vesicle-associated membrane protein 7 [K08515]
  vamp7 (129858523): vesicle-associated membrane protein 7 [K08515]
  129813635: cathepsin Z [K08568; EC 3.4.18.1]
  129815379: cathepsin Z-like [K08568; EC 3.4.18.1]
  129845831: cathepsin Z-like [K08568; EC 3.4.18.1]
  129815039: transcription factor E3-like [K09105]
  tfe3a (129829395): (RefSeq) transcription factor E3a isoform X1 [K09105]
  tfe3b (129834764): (RefSeq) LOW QUALITY PROTEIN: transcription factor E3b [K09105]
  129861358: transcription factor E3-like isoform X1 [K09105]
  129815019: microphthalmia-associated transcription factor-like [K09455]
  129830007: microphthalmia-associated transcription factor-like isoform X1 [K09455]
  129851124: microphthalmia-associated transcription factor-like [K09455]
  129860816: microphthalmia-associated transcription factor-like isoform X1 [K09455]
  gnptg (129856160): N-acetylglucosamine-1-phosphate transferase, gamma subunit [K10087]
  m6pr (129837230): cation-dependent mannose-6-phosphate receptor [K10089]
  129857193: cation-dependent mannose-6-phosphate receptor [K10089]
  129816181: toll-like receptor 8 [K10170]
  si:dkey-192p21.6 (129836108): (RefSeq) heparan-alpha-glucosaminide N-acetyltransferase [K10532; EC 2.3.1.78]
  129842059: heparan-alpha-glucosaminide N-acetyltransferase-like isoform X1 [K10532; EC 2.3.1.78]
  129842061: heparan-alpha-glucosaminide N-acetyltransferase-like isoform X1 [K10532; EC 2.3.1.78]
  129860337: telomere length regulation protein [K11137]
  129818508: AP-2 complex subunit beta-1 [K11825]
  ap2b1 (129868377): AP-2 complex subunit beta-1 [K11825]
  129819654: MFS transporter, ACS family, solute carrier family 17 (sodium-dependent inorganic phosphate cotransporter), member 5 [K12301]
  slc17a5 (129836323): MFS transporter, ACS family, solute carrier family 17 (sodium-dependent inorganic phosphate cotransporter), member 5 [K12301]
  entpd4 (129853535): (RefSeq) ectonucleoside triphosphate diphosphohydrolase 4 isoform X1 [K12305; EC 3.6.1.6]
  mfsd8l2 (129814384): MFS transporter, DHA1 family, ceroid-lipofuscinosis neuronal protein 7 [K12307]
  mfsd8 (129865929): MFS transporter, DHA1 family, ceroid-lipofuscinosis neuronal protein 7 [K12307]
  129867494: MFS transporter, DHA1 family, ceroid-lipofuscinosis neuronal protein 7 [K12307]
  glb1 (129855830): (RefSeq) beta-galactosidase [K12309; EC 3.2.1.23]
  ctbs (129811119): di-N-acetylchitobiase [K12310; EC 3.2.1.-]
  129840018: lysosomal alpha-mannosidase-like [K12311; EC 3.2.1.24]
  129846175: lysosomal alpha-mannosidase-like [K12311; EC 3.2.1.24]
  129833629: lysosomal alpha-glucosidase-like isoform X1 [K12316; EC 3.2.1.20]
  129833633: lysosomal alpha-glucosidase-like isoform X1 [K12316; EC 3.2.1.20]
  129835283: lysosomal alpha-glucosidase-like [K12316; EC 3.2.1.20]
  129841140: acid ceramidase-like [K12348; EC 3.5.1.23]
  129855822: acid ceramidase-like [K12348; EC 3.5.1.23]
  smpd1 (129864165): (RefSeq) sphingomyelin phosphodiesterase [K12350; EC 3.1.4.12]
  129854538: ceroid-lipofuscinosis neuronal protein 6 [K12359]
  cln6b (129861801): ceroid-lipofuscinosis neuronal protein 6 [K12359]
  129812691: protein CLN8-like [K12360]
  129818141: beta-hexosaminidase subunit beta-like isoform X1 [K12373; EC 3.2.1.52]
  hexa (129861890): (RefSeq) beta-hexosaminidase subunit alpha [K12373; EC 3.2.1.52]
  129863712: beta-hexosaminidase subunit beta-like isoform X1 [K12373; EC 3.2.1.52]
  sort1a (129815608): sortilin [K12388]
  129829507: sortilin [K12388]
  si:dkey-159a18.1 (129838585): sortilin [K12388]
  129861316: sortilin [K12388]
  cln3 (129868150): battenin [K12389]
  cln5 (129816425): ceroid-lipofuscinosis neuronal protein 5 [K12390]
  ap1b1 (129826382): AP-1 complex subunit beta-1 [K12392]
  129853634: AP-1 complex subunit beta-1 [K12392]
  129863807: AP-3 complex subunit beta-1-like isoform X1 [K12397]
  ap4e1 (129854899): AP-4 complex subunit epsilon-1 [K12400]
  ap4b1 (129829427): AP-4 complex subunit beta-1 [K12401]
  ap4m1 (129868471): AP-4 complex subunit mu-1 [K12402]
  ap4s1 (129811903): AP-4 complex subunit sigma-1 [K12403]
  ctsa (129815708): (RefSeq) lysosomal protective protein [K13289; EC 3.4.16.5]
  129834496: lysosomal protective protein-like [K13289; EC 3.4.16.5]
  129854212: lysosomal protective protein-like [K13289; EC 3.4.16.5]
  npc2.1 (129811684): Niemann-Pick C2 protein [K13443]
  sumf1 (129846923): (RefSeq) formylglycine-generating enzyme isoform X1 [K13444; EC 1.8.3.7]
  tpcn2 (129834366): two pore calcium channel protein 2 [K14077]
  129854065: two pore calcium channel protein 2 [K14077]
  slc36a4 (129822368): solute carrier family 36 (proton-coupled amino acid transporter) [K14209]
  129827433: solute carrier family 36 (proton-coupled amino acid transporter) [K14209]
  129858482: solute carrier family 36 (proton-coupled amino acid transporter) [K14209]
  129822905: tartrate-resistant acid phosphatase type 5-like [K14379; EC 3.1.3.2]
  acp5a (129839471): (RefSeq) tartrate-resistant acid phosphatase type 5a [K14379; EC 3.1.3.2]
  129858954: tartrate-resistant acid phosphatase type 5-like [K14379; EC 3.1.3.2]
  129834235: lysosomal acid phosphatase-like isoform X1 [K14410; EC 3.1.3.2]
  129854101: lysosomal acid phosphatase-like isoform X1 [K14410; EC 3.1.3.2]
  slc15a4 (129826228): solute carrier family 15 (peptide/histidine transporter), member 3/4 [K14638]
  129853491: solute carrier family 15 (peptide/histidine transporter), member 3/4 [K14638]
  slc38a9 (129819004): solute carrier family 38 (sodium-coupled neutral amino acid transporter), member 9 [K14995]
  129815192: transcription factor EB-like [K15590]
  129851248: transcription factor EB-like isoform X1 [K15590]
  rraga (129815955): Ras-related GTP-binding protein A/B [K16185]
  129838097: ras-related GTP-binding protein C [K16186]
  129857703: ras-related GTP-binding protein C-like [K16186]
  bloc1s2 (129855358): biogenesis of lysosome-related organelles complex 1 subunit 2 [K16750]
  129869641: biogenesis of lysosome-related organelles complex 1 subunit 2 [K16750]
  tpcn1 (129826422): two pore calcium channel protein 1 [K16896]
  129853660: two pore calcium channel protein 1 [K16896]
  129831949: vacuolar protein sorting-associated protein 26B-like [K18466]
  129834334: vacuolar protein sorting-associated protein 35-like isoform X1 [K18468]
  ap5b1 (129849134): AP-5 complex subunit beta-1 [K19022]
  spg11 (129862814): spatacsin [K19026]
  zfyve26 (129813276): zinc finger FYVE domain-containing protein 26 [K19027]
  litaf (129833067): lipopolysaccharide-induced tumor necrosis factor-alpha factor [K19363]
  snapin (129819823): SNARE-associated protein Snapin [K20002]
  129831160: SNARE-associated protein Snapin [K20002]
  vps11 (129819582): vacuolar protein sorting-associated protein 11 [K20179]
  129825527: vacuolar protein sorting-associated protein 18 homolog isoform X1 [K20181]
  129822747: vacuolar protein sorting-associated protein 41 [K20184]
  vps41 (129859371): vacuolar protein sorting-associated protein 41 [K20184]
  bloc1s6 (129854625): biogenesis of lysosome-related organelles complex 1 subunit 6 [K20188]
  lamtor4 (129838577): ragulator complex protein LAMTOR4 [K20399]
  129865314: ragulator complex protein LAMTOR4 [K20399]
  tti1 (129860846): TELO2-interacting protein 1 [K20403]
  129855828: oxysterol-binding protein 1-like isoform X1 [K20456]
  osbpl5 (129862877): oxysterol-binding protein-related protein 5 [K20464]
  borcs7 (129836269): BLOC-1 related complex subunit 7 [K20821]
  borcs8 (129867244): BLOC-1 related complex subunit 8 [K20822]
  fig4a (129825308): phosphatidylinositol 3,5-bisphosphate 5-phosphatase [K22913; EC 3.1.3.-]
  129856854: pleckstrin homology domain-containing family M member 1-like [K23282]
  129844864: dmX-like protein 2 isoform X1 [K24155]
  129853079: dmX-like protein 1 isoform X1 [K24155]
  129843765: rabconnectin-3b [K24738]
  gpr155a (129816264): lysosomal cholesterol signaling protein [K28455]
  129821258: lysosomal cholesterol signaling protein [K28455]
  129840548: lysosomal cholesterol signaling protein [K28455]
